Pathway: Arabinogalactan biosynthesis - Mycobacterium - Actinoalloteichus fjordicus
KEGG pathway acad00572
Organism: Actinoalloteichus fjordicus (Prokaryotes > Bacteria > Actinomycetota > Actinoalloteichus)
Projected from a reference pathway through KEGG orthologs, so not all of it need apply to this organism.
Class: Metabolism > Glycan biosynthesis and metabolism

Galactofuranan biosynthesis, decaprenyl phosphate + UDP-GlcNAc (+ dTDP-Rha/UDP-Galf) => GL-5 (module M00888, complete in this genome):
Step 1: Decaprenol phosphate + UDP-N-acetyl-D-glucosamine => GlcNAc-pyrophosphoryldecaprenol. UDP-N-acetyl-D-glucosamine + Decaprenol phosphate <=> UMP + GlcNAc-pyrophosphoryldecaprenol (R12075, EC 2.7.8.35). Catalysed by UDP-GlcNAc:undecaprenyl-phosphate/decaprenyl-phosphate GlcNAc-1-phosphate transferase: UA74_07025.
Step 2: GlcNAc-pyrophosphoryldecaprenol + dTDP-L-rhamnose => Rhamnosyl-N-acetyl-glucosaminyl-decaprenyl diphosphate. dTDP-L-rhamnose + GlcNAc-pyrophosphoryldecaprenol <=> dTDP + Rhamnosyl-N-acetyl-glucosaminyl-decaprenyl diphosphate (R12077, EC 2.4.1.289). Catalysed by N-acetylglucosaminyl-diphospho-decaprenol L-rhamnosyltransferase: UA74_26630, UA74_28790.
Step 3: Rhamnosyl-N-acetyl-glucosaminyl-decaprenyl diphosphate + UDP-alpha-D-galactofuranose => Glycolipid 3. UDP-alpha-D-galactofuranose + Rhamnosyl-N-acetyl-glucosaminyl-decaprenyl diphosphate <=> UDP + Glycolipid 3 (R12078, EC 2.4.1.287). Catalysed by rhamnopyranosyl-N-acetylglucosaminyl-diphospho-decaprenol beta-1,3/1,4-galactofuranosyltransferase: UA74_00695.
Step 4: Glycolipid 3 => Glycolipid 4. UDP-alpha-D-galactofuranose + Glycolipid 3 <=> UDP + Glycolipid 4 (R12079, EC 2.4.1.287). Catalysed by rhamnopyranosyl-N-acetylglucosaminyl-diphospho-decaprenol beta-1,3/1,4-galactofuranosyltransferase: UA74_00695.
Step 5: Glycolipid 4 => Glycolipid 5. UDP-alpha-D-galactofuranose + Glycolipid 4 <=> UDP + Glycolipid 5 (R12080, EC 2.4.1.288). Catalysed by galactofuranosylgalactofuranosylrhamnosyl-N-acetylglucosaminyl-diphospho-decaprenol beta-1,5/1,6-galactofuranosyltransferase: UA74_00685.

Modules complete in this genome:
- Galactofuranan biosynthesis, decaprenyl phosphate + UDP-GlcNAc (+ dTDP-Rha/UDP-Galf) => GL-5 (M00888)
